# Cellular respiration > tricarboxylic acid cycle > isocitrate dehydrogenase heterodimer > catalytic component

Organism: Oryza sativa Kitaake
Source: MapMan bin assignment (PLAZA 5.0)

Genes assigned to this bin (1):
- OsKitaake01g124400

Identifier: 2.3.3.1
Parent bin: Cellular respiration > tricarboxylic acid cycle > isocitrate dehydrogenase heterodimer
